# Protein homeostasis > proteolysis (part 2 of 2)

Organism: Triticum aestivum
Source: MapMan bin assignment (PLAZA 5.0)

Protein homeostasis > proteolysis > aspartic-type peptidase activities, continued:
LOC123040649, TraesCS7B03G1056900, LOC123150388, LOC123082605, LOC123075538, LOC123116564, LOC123056784, LOC123043770, LOC123078981, TraesCS7D03G0499400, LOC123124992, TraesCS7A03G0432100, LOC123110579, LOC123066117, LOC123067090, LOC123105861, TraesCS7D03G0191600, LOC123181958, LOC123075536, LOC123168874, LOC123186586, LOC123148492, LOC123065036, LOC123059416, LOC123093737,
LOC123154744, LOC123145457, LOC123066727, TraesCS3A03G0960900, LOC123074191, LOC123150019, LOC123191461, TraesCS5B03G0162100, LOC123062233, LOC123169061, LOC123170139, LOC123120071, LOC123179735, TraesCS7B03G0240700, LOC123119495, LOC123128274, LOC123102838, TraesCS7D03G0925800, LOC123048722, LOC123154643, LOC123138045, TraesCS5A03G1266600, LOC123081827, TraesCS7B03G0334900, LOC123141925,
TraesCS3B03G0348000, LOC123158413, LOC123146008, LOC123043403, LOC123170330, TraesCS4B03G0868800, LOC123156295, LOC123100560, TraesCS7D03G1126600, LOC123066635, LOC123075533, TraesCS7A03G1172600, TraesCS7D03G1159900, TraesCS3B03G1277800, LOC123061409, LOC606308, TraesCS6B03G0462800, TraesCS7A03G1300700, LOC123086889, LOC123184746, LOC123075149, LOC123149612, LOC123184748, LOC123091350, LOC123104640,
LOC123067398, LOC123076910, LOC123099154, LOC123189349, LOC123098924, TraesCS7A03G0042900, LOC123040652, TraesCS3A03G0274400, LOC123055285, LOC123163774, TraesCS3A03G1098300, LOC123044353, LOC123125823, LOC123093935, LOC123121604, LOC123067513, LOC123187652, TraesCS7A03G0203700, LOC123152100, LOC123065041, LOC123134909, LOC123068483, LOC123161776, LOC123122423, LOC123075209,
LOC123049168, LOC123058021, TraesCS7A03G0082500, LOC123043740, LOC123167771, LOC123150612, LOC123158585, LOC123061554, LOC123161972, LOC123084378, LOC123059178, LOC123158408, LOC123164793, LOC123110297, LOC778397, LOC123064446, LOC123164423, TraesCSU03G0208100, LOC123078630, TraesCS3D03G0197200, LOC123073589, LOC123075988, LOC123168555, LOC123146520, LOC123124297,
LOC123099641, LOC123076170, LOC123189348, LOC123079734, LOC123132265, TraesCS7D03G1097800, LOC123128863, LOC123076550, LOC123169082, LOC123166293, LOC123169085, TraesCS5A03G0351000, LOC123088480, LOC123074183, LOC123099663, LOC123041175, LOC123145387, LOC123123778, LOC123061659, LOC123162505, LOC123159684, TraesCS7A03G0211900, LOC123066460, LOC123051268, LOC123148502,
LOC123039147, TraesCS6B03G1153600, LOC123074194, LOC123145317, LOC123161777, LOC123067397, LOC123039146, TraesCS3B03G1223900, LOC123056820, LOC123059276, LOC123059277, TraesCS7A03G0082400, LOC123161861, LOC123070983, TraesCS6B03G0895800, LOC123161951, LOC123059283, LOC123172312, LOC123082726, TraesCS7B03G1042100, TraesCS4A03G0584900, LOC123162620, LOC123184980, LOC123052219, LOC123076911,
LOC123094568, LOC123107229, LOC123150743, TraesCS3D03G0661900, LOC123128215, LOC123156461, LOC123075724, TraesCS3B03G0260100, LOC123139369, LOC123082165, LOC123062975, LOC123142972, LOC123067739, LOC123075535, LOC123107142, LOC123188176, LOC123159760, LOC123059114, LOC123156166, LOC123125170, LOC123148485, LOC123187559, TraesCS3B03G0347400, LOC123123867, LOC123155733,
LOC123150611, LOC123070055, LOC123067096, LOC123183019, LOC123168133, LOC123165155, TraesCS6A03G0753600, TraesCS7A03G1283700, LOC123170286, LOC123116265

Protein homeostasis > proteolysis > threonine-type peptidase activities (8):
LOC123045645, LOC123053514, LOC123056738, LOC123060162, LOC123068645, LOC123076107, LOC123077170, LOC123189408

Protein homeostasis > proteolysis > metallopeptidase activities (252):
LOC123137619, LOC123114222, LOC123140117, LOC123103574, LOC123061944, LOC123146351, LOC123124160, LOC123115473, LOC123128318, LOC123080935, LOC123126106, LOC123079370, LOC123190223, LOC123148916, LOC123127621, LOC123085800, LOC123061494, LOC123127293, LOC123106384, LOC123045681, LOC123071663, LOC123168509, LOC123149861, LOC123040409, LOC123188597,
TraesCS5B03G1271900, LOC123166457, LOC123105647, LOC123103573, LOC123087719, LOC123138165, LOC123046096, LOC123113966, LOC123087717, LOC123121505, LOC123157482, LOC123079724, LOC123070655, LOC123070414, LOC123087968, LOC123130985, TraesCS5D03G1142000, LOC123058936, LOC123096003, TraesCS6B03G0571800, LOC123114217, LOC123092204, LOC123061321, LOC123123669, TraesCS5B03G1269300,
LOC123087714, LOC123079053, TraesCS5B03G0949500, LOC123103358, LOC123120299, LOC123161268, LOC123138275, TraesCS5D03G0264500, LOC123128490, LOC123141822, LOC123128761, LOC123144386, LOC123070147, LOC123114221, LOC123181316, TraesCS4A03G1054800, LOC123051328, LOC123114218, LOC123071006, LOC123144982, LOC123069966, LOC123123715, LOC123159121, LOC123046088, LOC123102680,
LOC123150206, LOC123182254, LOC123069946, LOC123189872, LOC123052452, LOC123070654, LOC123061297, TraesCS3A03G0187900, LOC123189866, LOC123053555, LOC123072760, LOC123123709, LOC123048532, LOC123188197, LOC123111781, LOC123131841, LOC123113604, LOC123138368, LOC123087753, LOC123090622, TraesCS6B03G1238500, TraesCS4A03G0865200, LOC123189449, LOC123114181, LOC123128004,
LOC123117627, LOC123170308, LOC123046488, LOC123191638, LOC123082755, LOC123070990, LOC123062564, LOC123124161, TraesCS5A03G0055200, LOC123105338, LOC123126109, TraesCS1B03G0211200, LOC123040412, LOC123160800, LOC123187281, LOC123121194, LOC123166561, LOC123042552, LOC123127868, TraesCS2A03G0487000, LOC123111555, LOC123061961, LOC123110860, LOC123145616, LOC123165027,
LOC123152149, LOC123080010, LOC123079070, TraesCS5A03G1259900, LOC123087320, LOC123189864, LOC123148814, LOC123165258, LOC123111782, LOC123142198, LOC123123714, LOC123123128, LOC123044489, TraesCS6B03G0002700, LOC123123712, TraesCS5D03G1141900, LOC123162610, LOC123066955, LOC123087874, LOC123062821, LOC123123713, TraesCS5B03G1273000, LOC123069865, LOC123149168, LOC123087876,
LOC123183412, TraesCS6B03G0008900, LOC123097540, LOC123134335, LOC123054343, LOC123103730, LOC123135915, LOC123186588, TraesCS7D03G0167300, LOC123135774, TraesCS7B03G0462400, LOC123066957, LOC123145099, LOC123172959, LOC123061959, LOC123123711, LOC543167, LOC123052696, TraesCS3A03G0770400, LOC123079055, TraesCS6B03G1101100, LOC123111679, TraesCS6D03G0454000, LOC123159030, LOC123111946,
LOC123144726, LOC123106383, TraesCS3D03G0593300, LOC123046086, LOC123123464, LOC123071386, TraesCS6D03G0786700, LOC123159943, TraesCS6B03G1238200, LOC123099138, LOC123121345, LOC123117651, LOC123141778, LOC123079069, LOC123053977, LOC123129189, LOC123078430, LOC123051329, LOC123044913, LOC123144964, TraesCS1D03G1016600, TraesCS4A03G0864200, LOC123103474, LOC123137385, LOC123128811,
LOC123095652, LOC123120496, LOC123052352, LOC123126111, LOC123137770, LOC123047423, LOC123078584, LOC123070639, LOC123145422, LOC123103575, LOC123137186, LOC123146036, LOC123121346, TraesCS3D03G0166900, LOC123052586, LOC123131387, LOC123149152, LOC123053969, TraesCS6A03G0001000, TraesCS1D03G0553200, LOC123161323, LOC123149765, LOC123127471, LOC123150286, TraesCS3B03G0227300,
LOC123044706, LOC123061312, LOC123078387, LOC123087720, LOC123164751, LOC123055753, LOC123123716, LOC123114223, LOC123129261, LOC123048775, TraesCS5B03G0192000, LOC123131386, LOC123139747, LOC123053968, LOC123113641, LOC123124601, LOC123086986, LOC123165915, LOC123142195, LOC123087875, LOC123126104, LOC123090988, LOC123063625, LOC123180561, LOC123050479,
LOC123039574, LOC123147945

Protein homeostasis > proteolysis > protease inhibitor activities (364):
LOC100037548, LOC100136978, LOC100136979, LOC100415825, LOC123039499, LOC123040769, LOC123040947, LOC123041422, LOC123041635, LOC123041638, LOC123041664, LOC123042210, LOC123042214, LOC123042215, LOC123042216, LOC123042217, LOC123042352, LOC123042877, LOC123042878, LOC123046071, LOC123048687, LOC123048973, LOC123048974, LOC123049407, LOC123049636,
LOC123050153, LOC123050740, LOC123050764, LOC123050765, LOC123051706, LOC123052001, LOC123055440, LOC123057668, LOC123057670, LOC123057897, LOC123059002, LOC123059966, LOC123059970, LOC123062164, LOC123063539, LOC123064448, LOC123064457, LOC123064458, LOC123064460, LOC123064466, LOC123064467, LOC123064743, LOC123064910, LOC123066163, LOC123066165,
LOC123066166, LOC123066531, LOC123066820, LOC123066842, LOC123068003, LOC123068331, LOC123068334, LOC123068335, LOC123068337, LOC123068338, LOC123069448, LOC123069579, LOC123069665, LOC123070887, LOC123072367, LOC123073667, LOC123073693, LOC123073750, LOC123073752, LOC123073763, LOC123073768, LOC123073769, LOC123074788, LOC123075221, LOC123075222,
LOC123075223, LOC123075570, LOC123075793, LOC123075794, LOC123076875, LOC123076877, LOC123076878, LOC123076882, LOC123078150, LOC123079465, LOC123080829, LOC123081773, LOC123082128, LOC123082208, LOC123082298, LOC123083189, LOC123083222, LOC123083299, LOC123084399, LOC123084438, LOC123084492, LOC123084596, LOC123084853, LOC123084875, LOC123085032,
LOC123085256, LOC123086832, LOC123086834, LOC123089340, LOC123089342, LOC123091134, LOC123091270, LOC123093803, LOC123094429, LOC123094493, LOC123094548, LOC123095020, LOC123095085, LOC123096139, LOC123096374, LOC123097713, LOC123098118, LOC123098308, LOC123098684, LOC123099392, LOC123099541, LOC123099624, LOC123100171, LOC123100399, LOC123100445,
LOC123101712, LOC123103992, LOC123104001, LOC123104437, LOC123104569, LOC123105269, LOC123105709, LOC123107321, LOC123107322, LOC123108182, LOC123108183, LOC123108260, LOC123108269, LOC123114937, LOC123114938, LOC123115179, LOC123116580, LOC123117058, LOC123117304, LOC123117440, LOC123117441, LOC123117520, LOC123122335, LOC123123530, LOC123123557,
LOC123125074, LOC123125076, LOC123125185, LOC123125952, LOC123126029, LOC123129348, LOC123129494, LOC123130084, LOC123130085, LOC123131747, LOC123132529, LOC123133254, LOC123133374, LOC123133421, LOC123133839, LOC123135697, LOC123137907, LOC123138741, LOC123140859, LOC123140865, LOC123140868, LOC123141158, LOC123141231, LOC123143191, LOC123148575,
LOC123151908, LOC123154313, LOC123156784, LOC123160837, LOC123162537, LOC123162592, LOC123162614, LOC123163021, LOC123165049, LOC123170049, LOC123172432, LOC123176165, LOC123176456, LOC123179911, LOC123179912, LOC123179913, LOC123179915, LOC123179923, LOC123179924, LOC123181997, LOC123182455, LOC123182570, LOC123184340, LOC123184959, LOC123184960,
LOC123185730, LOC123186303, LOC123186664, LOC123186676, LOC123187545, LOC123187551, LOC123187619, LOC123189845, LOC123191781, LOC542782, LOC542784, LOC542985, LOC543376, LOC543382, LOC543407, LOC780592, TraesCS1A03G0049300, TraesCS1A03G0056700, TraesCS1A03G0057300, TraesCS1A03G0057400, TraesCS1A03G0057700, TraesCS1A03G0061400, TraesCS1A03G0061500, TraesCS1A03G0061600, TraesCS1A03G0064700,
TraesCS1A03G0064800, TraesCS1A03G0064900, TraesCS1A03G0098200, TraesCS1A03G0098800, TraesCS1A03G0224000, TraesCS1A03G0811900, TraesCS1B03G0062500, TraesCS1B03G0063000, TraesCS1B03G0063800, TraesCS1B03G0067900, TraesCS1B03G0068300, TraesCS1B03G0068500, TraesCS1B03G0069200, TraesCS1B03G0069300, TraesCS1B03G0070500, TraesCS1B03G0071900, TraesCS1B03G0072000, TraesCS1B03G0326300, TraesCS1B03G0936300, TraesCS1B03G0936400, TraesCS1B03G0936500, TraesCS1D03G0041800, TraesCS1D03G0046700, TraesCS1D03G0052300, TraesCS1D03G0052400,
TraesCS1D03G0052900, TraesCS1D03G0053000, TraesCS1D03G0053700, TraesCS1D03G0781600, TraesCS2A03G0047900, TraesCS2A03G0072500, TraesCS2A03G0213100, TraesCS2A03G0325600, TraesCS2A03G0914000, TraesCS2A03G1321800, TraesCS2A03G1328600, TraesCS2B03G0293200, TraesCS2B03G0446000, TraesCS2B03G0456800, TraesCS2B03G1003600, TraesCS2B03G1525100, TraesCS2D03G0059600, TraesCS2D03G0060100, TraesCS2D03G0066500, TraesCS2D03G0184300, TraesCS2D03G0217700, TraesCS2D03G0347400, TraesCS2D03G0356700, TraesCS2D03G0838500, TraesCS2D03G0850900,
TraesCS2D03G0855400, TraesCS2D03G1303800, TraesCS3A03G0092100, TraesCS3A03G0092600, TraesCS3A03G0093200, TraesCS3A03G0093700, TraesCS3A03G0118100, TraesCS3A03G0195200, TraesCS3A03G0195300, TraesCS3A03G0195400, TraesCS3A03G0195500, TraesCS3A03G0195600, TraesCS3A03G0195700, TraesCS3B03G0083900, TraesCS3B03G0084200, TraesCS3B03G0238500, TraesCS3B03G0238600, TraesCS3B03G0238800, TraesCS3B03G0238900, TraesCS3B03G0239000, TraesCS3B03G1124200, TraesCS3B03G1270200, TraesCS3D03G0064300, TraesCS3D03G0174800, TraesCS3D03G0174900,
TraesCS3D03G0175000, TraesCS3D03G0175100, TraesCS3D03G0175200, TraesCS3D03G0186300, TraesCS3D03G0234100, TraesCS3D03G1128400, TraesCS4A03G0009300, TraesCS4A03G1063500, TraesCS4B03G0834700, TraesCS4B03G1011300, TraesCS5A03G0691700, TraesCS5A03G0947900, TraesCS5A03G0971600, TraesCS5A03G1111500, TraesCS5A03G1119800, TraesCS5A03G1151000, TraesCS5B03G0726900, TraesCS5B03G0727600, TraesCS5B03G0727900, TraesCS5B03G0908600, TraesCS5B03G0996800, TraesCS5B03G1173300, TraesCS5B03G1187800, TraesCS5D03G0659000, TraesCS5D03G0743800,
TraesCS5D03G0744100, TraesCS5D03G0924100, TraesCS5D03G1024700, TraesCS5D03G1024800, TraesCS6A03G0157800, TraesCS6A03G0180300, TraesCS6B03G0134500, TraesCS6B03G0134600, TraesCS6B03G0136600, TraesCS6B03G0137100, TraesCS6B03G0148900, TraesCS6B03G0213600, TraesCS6B03G0213800, TraesCS6B03G0223800, TraesCS6B03G0258800, TraesCS6D03G0101900, TraesCS6D03G0143500, TraesCS6D03G0151600, TraesCS7A03G0259100, TraesCS7A03G0259400, TraesCS7A03G0392900, TraesCS7A03G0393000, TraesCS7A03G0393100, TraesCS7A03G0393500, TraesCS7A03G0393900,
TraesCS7A03G0404800, TraesCS7A03G0529000, TraesCS7B03G0017900, TraesCS7B03G0018100, TraesCS7B03G0192200, TraesCS7B03G0192400, TraesCS7B03G0192600, TraesCS7B03G0341400, TraesCS7B03G0399600, TraesCS7D03G0239000, TraesCS7D03G0239200, TraesCS7D03G0377800, TraesCS7D03G0377900, TraesCS7D03G0798200

Identifier: 19.4
Parent bin: Protein homeostasis
Child terms with annotated genes: Protein homeostasis > proteolysis > cysteine-type peptidase activities (205); Protein homeostasis > proteolysis > serine-type peptidase activities (493); Protein homeostasis > proteolysis > aspartic-type peptidase activities (435); Protein homeostasis > proteolysis > threonine-type peptidase activities (8); Protein homeostasis > proteolysis > metallopeptidase activities (252); Protein homeostasis > proteolysis > protease inhibitor activities (364)
